Pectin degradation in Streptomyces asoensis

Class: Glycan metabolism. Proteins placed by automatic annotation (unreviewed entries).

Sub-pathway: 2-dehydro-3-deoxy-D-gluconate from pectin
Step 1 of 5: pectinesterase (EC 3.1.1.11). Genes: G9272_07390 (A0A6M4WIY9), G9272_11745 (A0A6M4WSJ1), G9272_11740 (A0A6M4X4P2)
  [(1->4)-alpha-D-galacturonosyl methyl ester](n) + n H2O = [(1->4)-alpha-D-galacturonosyl](n) + n methanol + n H(+) [RHEA:22380]
